Steroid degradation - Methyloversatilis sp. RAC08
KEGG pathway metr00984
Organism: Methyloversatilis sp. RAC08 (Prokaryotes > Bacteria > Betaproteobacteria > Methyloversatilis)
Derived from the reference map by orthology, which does not show that the pathway is active here.
Class: Metabolism > Xenobiotics biodegradation and metabolism

Reactions:
  3-[(3aS,4S,5R,7aS)-5-Hydroxy-7a-methyl-1-oxooctahydro-1H-inden-4-yl]-3-oxopropanoyl-CoA => Acetyl-CoA + (3aS,4S,5R,7aS)-5-Hydroxy-7a-methyl-1-oxooctahydro-1H-indene-4-carboxyl-CoA. 3-[(3aS,4S,5R,7aS)-5-Hydroxy-7a-methyl-1-oxooctahydro-1H-inden-4-yl]-3-oxopropanoyl-CoA + CoA <=> (3aS,4S,5R,7aS)-5-Hydroxy-7a-methyl-1-oxooctahydro-1H-indene-4-carboxyl-CoA + Acetyl-CoA (R13479, EC 2.3.1.16). Catalysed by acetyl-CoA acyltransferase: BSY238_2425.
  9-Carboxy-6-methyl-3,7-dioxononanoyl-CoA => Acetyl-CoA + 7-Carboxy-4-methyl-5-oxoheptanoyl-CoA. 9-Carboxy-6-methyl-3,7-dioxononanoyl-CoA + CoA <=> 7-Carboxy-4-methyl-5-oxoheptanoyl-CoA + Acetyl-CoA (R13483, EC 2.3.1.16). Catalysed by acetyl-CoA acyltransferase: BSY238_2425.
  3,24-Dioxocholest-4-en-26-oyl-CoA => Propanoyl-CoA + 3-Oxochol-4-en-24-oyl-CoA. 3,24-Dioxocholest-4-en-26-oyl-CoA + CoA <=> 3-Oxochol-4-en-24-oyl-CoA + Propanoyl-CoA (R13467, EC 2.3.1.16). Catalysed by acetyl-CoA acyltransferase: BSY238_2425.
  3,22-Dioxochol-4-en-24-oyl-CoA => Acetyl-CoA + 3-Oxopregnene-20-carboxyl-CoA. 3,22-Dioxochol-4-en-24-oyl-CoA + CoA <=> 3-Oxopregnene-20-carboxyl-CoA + Acetyl-CoA (R13471, EC 2.3.1.16). Catalysed by acetyl-CoA acyltransferase: BSY238_2425.
